# Viral carcinogenesis - Ochotona curzoniae (black-lipped pika)
KEGG pathway ocz05203
Organism: Ochotona curzoniae (black-lipped pika) (Eukaryotes > Animals > Mammals > Lagomorpha)
Projected from a reference pathway through KEGG orthologs, so not all of it need apply to this organism.
Class: Human Diseases > Cancer: overview

## Interactions and regulation (reference wiring, genes placed by orthology)
  Key: -> activation, -| inhibition, => induced expression, =| repressed expression, --- binding, -+- dissociation, ..> indirect effect, -/- lost interaction, ... state change.
  MDM2 -| TP53
  CREBBP/EP300/121167857 [EP300] -| TP53
  PSMC1 -| RB1

## Genes
  PKM (121149375): (RefSeq) pyruvate kinase PKM isoform X1 [K00873; EC 2.7.1.40]
  PIK3CD (121161475): phosphatidylinositol 4,5-bisphosphate 3-kinase catalytic subunit delta isoform isoform X1 [K00922; EC 2.7.1.153]
  PIK3CA (121171187): phosphatidylinositol 4,5-bisphosphate 3-kinase catalytic subunit alpha isoform isoform X1 [K00922; EC 2.7.1.153]
  PIK3CB (121172364): phosphatidylinositol 4,5-bisphosphate 3-kinase catalytic subunit beta isoform [K00922; EC 2.7.1.153]
  CDK1 (121153341): (RefSeq) cyclin-dependent kinase 1 isoform X1 [K02087; EC 2.7.11.22, 2.7.11.23]
  CDK4 (121158194): cyclin-dependent kinase 4 [K02089; EC 2.7.11.22]
  CDK6 (121145659): cyclin-dependent kinase 6 [K02091; EC 2.7.11.22]
  121158001: V-type H+-transporting ATPase subunit d [K02146]
  ATP6V0D2 (121166224): V-type H+-transporting ATPase subunit d [K02146]
  121167691: V-type H+-transporting ATPase subunit d [K02146]
  BAD (121150199): Bcl-2-antagonist of cell death [K02158]
  BAX (121154854): apoptosis regulator BAX [K02159]
  CASP3 (121146714): caspase 3 [K02187; EC 3.4.22.56]
  CDK2 (121158968): cyclin-dependent kinase 2 [K02206; EC 2.7.11.22]
  CHEK1 (121154016): serine/threonine-protein kinase CHEK1 [K02216; EC 2.7.11.1]
  POLB (121165529): DNA polymerase beta [K02330; EC 2.7.7.7, 4.2.99.-]
  NFKB1 (121146973): nuclear factor NF-kappa-B p105 subunit [K02580]
  121154758: phosphatidylinositol 3-kinase regulatory subunit gamma isoform X1 [K02649]
  PIK3R1 (121155633): phosphatidylinositol 3-kinase regulatory subunit alpha isoform X1 [K02649]
  PIK3R2 (121163290): phosphatidylinositol 3-kinase regulatory subunit beta [K02649]
  HRAS (121150013): GTPase HRas isoform X1 [K02833]
  PSMC1 (121152909): 26S proteasome regulatory subunit T2 [K03062]
  TBPL1 (121146223): transcription initiation factor TFIID TATA-box-binding protein [K03120]
  TBP (121146294): transcription initiation factor TFIID TATA-box-binding protein [K03120]
  TBPL2 (121149071): transcription initiation factor TFIID TATA-box-binding protein [K03120]
  GTF2A2 (121149371): transcription initiation factor TFIIA small subunit [K03123]
  121168216: transcription initiation factor TFIIA small subunit [K03123]
  GTF2B (121168315): transcription initiation factor TFIIB [K03124]
  GTF2E1 (121171233): transcription initiation factor TFIIE subunit alpha [K03136]
  GTF2E2 (121165552): transcription initiation factor TFIIE subunit beta [K03137]
  GTF2H1 (121161835): transcription initiation factor TFIIH subunit 1 [K03141]
  121155624: transcription initiation factor TFIIH subunit 2 [K03142]
  GTF2H4 (121167550): transcription initiation factor TFIIH subunit 4 [K03144]
  LTBR (121155445): lymphotoxin beta receptor TNFR superfamily member 3 [K03159]
  121167689: tumor necrosis factor receptor type 1-associated DEATH domain protein-like [K03171]
  TRAF1 (121144618): TNF receptor-associated factor 1 [K03172]
  TRAF2 (121144517): (RefSeq) TNF receptor-associated factor 2 isoform X1 [K03173; EC 2.3.2.27]
  TRAF3 (121152844): TNF receptor-associated factor 3 [K03174]
  CDC20 (121152417): cell division cycle 20, cofactor of APC complex [K03363]
  SKP2 (121154481): F-box and leucine-rich repeat protein 1 (S-phase kinase-associated protein 2) [K03875]
  C3 (121163258): (RefSeq) complement C3 [K03990]
  CCR3 (121165648): (RefSeq) C-C chemokine receptor type 3 [K04178]
  CCR4 (121145355): (RefSeq) C-C chemokine receptor type 4 [K04179]
  121165650: C-C chemokine receptor type 5-like isoform X1 [K04180]
  CCR8 (121165913): (RefSeq) C-C chemokine receptor type 8 [K04183]
  PRKACB (121161067): (RefSeq) cAMP-dependent protein kinase catalytic subunit beta isoform X1 [K04345; EC 2.7.11.11]
  PRKACA (121163359): (RefSeq) cAMP-dependent protein kinase catalytic subunit alpha isoform X1 [K04345; EC 2.7.11.11]
  121169193: cAMP-dependent protein kinase catalytic subunit alpha-like [K04345; EC 2.7.11.11]
  GRB2 (121162574): growth factor receptor-bound protein 2 [K04364]
  MAPK3 (121151568): (RefSeq) mitogen-activated protein kinase 3 [K04371; EC 2.7.11.24]
  MAPK1 (121171962): (RefSeq) mitogen-activated protein kinase 1 isoform X1 [K04371; EC 2.7.11.24]
  ATF4 (121160460): cyclic AMP-dependent transcription factor ATF-4 [K04374]
  RAC1 (121162778): (RefSeq) ras-related C3 botulinum toxin substrate 1 isoform X1 [K04392]
  CDC42 (121156011): (RefSeq) cell division control protein 42 homolog isoform X1 [K04393]
  MAPKAPK2 (121159993): mitogen-activated protein kinase-activated protein kinase 2 [K04443; EC 2.7.11.1]
  JUN (121155248): transcription factor AP-1 [K04448]
  ATF2 (121150679): cyclic AMP-dependent transcription factor ATF-2 [K04450]
  121168141: cyclic AMP-dependent transcription factor ATF-2 [K04450]
  TP53 (121169772): tumor protein p53 [K04451]
  NFKB2 (121164203): nuclear factor of kappa light polypeptide gene enhancer in B-cells 2 [K04469]
  CREBBP (121151715): E1A/CREB-binding protein [K04498; EC 2.3.1.48]
  EP300 (121160642): histone acetyltransferase p300 isoform X1 [K04498; EC 2.3.1.48]
  121167857: E1A/CREB-binding protein [K04498; EC 2.3.1.48]
  CCND1 (121150074): G1/S-specific cyclin-D1 isoform X1 [K04503]
  121150479: transforming protein RhoA-like isoform X1 [K04513]
  RHOA (121165704): (RefSeq) transforming protein RhoA isoform X1 [K04513]
  RBL1 (121157354): retinoblastoma-like protein 1 [K04681]
  121172553: cyclin-dependent kinase inhibitor 2B [K04685]
  121166575: signal transducer and activator of transcription 3 [K04692]
  121170050: signal transducer and activator of transcription 3 [K04692]
  IRF9 (121148315): interferon regulatory factor 9 isoform X1 [K04693]
  NFKBIA (121148989): (RefSeq) NF-kappa-B inhibitor alpha [K04734]
  RELA (121150118): transcription factor p65 [K04735]
  IL6ST (121154540): interleukin-6 receptor subunit beta isoform X1 [K05060]
  IRF3 (121154889): (RefSeq) interferon regulatory factor 3 [K05411]
  ACTN1 (121153014): (RefSeq) alpha-actinin-1 isoform X1 [K05699]
  ACTN4 (121153668): (RefSeq) alpha-actinin-4 isoform X1 [K05699]
  SRC (121157350): (RefSeq) proto-oncogene tyrosine-protein kinase Src isoform X1 [K05704; EC 2.7.10.2]
  PXN (121172112): paxillin [K05760]
  GSN (121144727): (RefSeq) gelsolin isoform X1 [K05768]
  SCIN (121145768): (RefSeq) adseverin isoform X1 [K05768]
  LYN (121151267): (RefSeq) tyrosine-protein kinase Lyn isoform X1 [K05854; EC 2.7.10.2]
  SYK (121172419): spleen tyrosine kinase [K05855; EC 2.7.10.2]
  CREB1 (121159431): cyclic AMP-responsive element-binding protein 1 [K05870]
  RBPJ (121146681): recombining binding protein suppressor of hairless [K06053]
  RBPJL (121157201): recombining binding protein suppressor of hairless [K06053]
  KAT2B (121144892): histone acetyltransferase [K06062; EC 2.3.1.48]
  121166568: histone acetyltransferase [K06062; EC 2.3.1.48]
  KAT2A (121170197): histone acetyltransferase [K06062; EC 2.3.1.48]
  SNW1 (121152934): SNW domain-containing protein 1 [K06063]
  HDAC1 (121152200): histone deacetylase 1/2 [K06067; EC 3.5.1.98]
  HDAC2 (121156347): histone deacetylase 1/2 [K06067; EC 3.5.1.98]
  RB1 (121163698): retinoblastoma-associated protein [K06618]
  121144792: cyclin-dependent kinase inhibitor 2A [K06621]
  CDKN1B (121147292): cyclin-dependent kinase inhibitor 1B [K06624]
  121166853: cyclin-dependent kinase inhibitor 1B [K06624]
  CDKN1A (121158527): cyclin-dependent kinase inhibitor 1 [K06625]
  CCNE2 (121151291): G1/S-specific cyclin-E1 [K06626]
  CCNE1 (121153749): G1/S-specific cyclin-E1 [K06626]
  CCNA2 (121147051): cyclin-A [K06627]
  CCNA1 (121163535): cyclin-A [K06627]
  121166312: cyclin-A [K06627]
  YWHAE (121170529): (RefSeq) 14-3-3 protein epsilon [K06630]
  MDM2 (121157644): (RefSeq) E3 ubiquitin-protein ligase Mdm2 isoform X1 [K06643; EC 2.3.2.27]
  MAD1L1 (121162813): mitotic spindle assembly checkpoint protein MAD1 [K06679]
  121156300: HLA class I histocompatibility antigen, alpha chain G-like [K06751]
  121156303: HLA class I histocompatibility antigen, alpha chain G-like [K06751]
  121156307: class I histocompatibility antigen, Gogo-B*0102 alpha chain-like isoform X1 [K06751]
  121156312: HLA class I histocompatibility antigen, alpha chain G-like [K06751]
  121159191: HLA class I histocompatibility antigen, B alpha chain-like [K06751]
  121160156: patr class I histocompatibility antigen, B-2 alpha chain-like [K06751]
  121160157: patr class I histocompatibility antigen, B-2 alpha chain-like [K06751]
  121160160: RLA class I histocompatibility antigen, alpha chain 11/11-like isoform X1 [K06751]
  121160161: patr class I histocompatibility antigen, B-2 alpha chain-like isoform X1 [K06751]
  121160163: H-2 class I histocompatibility antigen, Q9 alpha chain-like [K06751]
  121160170: class I histocompatibility antigen, Gogo-C*0203 alpha chain-like [K06751]
  121160171: HLA class I histocompatibility antigen, alpha chain G-like isoform X1 [K06751]
  121160176: HLA class I histocompatibility antigen, alpha chain G-like [K06751]
  121160372: H-2 class I histocompatibility antigen, Q10 alpha chain-like isoform X1 [K06751]
  121161174: patr class I histocompatibility antigen, A-2 alpha chain-like [K06751]
  121161175: HLA class I histocompatibility antigen, A alpha chain-like [K06751]
  121161227: patr class I histocompatibility antigen, A-2 alpha chain-like [K06751]
  121161953: H-2 class I histocompatibility antigen, Q10 alpha chain-like isoform X1 [K06751]
  121166790: HLA class I histocompatibility antigen, A alpha chain-like [K06751]
  121166792: HLA class I histocompatibility antigen, A alpha chain-like [K06751]
  121166794: patr class I histocompatibility antigen, alpha chain E-like [K06751]
  121166808: patr class I histocompatibility antigen, B-2 alpha chain-like isoform X1 [K06751]
  121166809: patr class I histocompatibility antigen, B-2 alpha chain-like isoform X1 [K06751]
  121166811: patr class I histocompatibility antigen, B-2 alpha chain-like [K06751]
  121166812: patr class I histocompatibility antigen, A-108 alpha chain-like [K06751]
  121166813: class I histocompatibility antigen, Gogo-B*0101 alpha chain-like isoform X1 [K06751]
  121166818: class I histocompatibility antigen, Gogo-C*0203 alpha chain-like [K06751]
  121167053: HLA class I histocompatibility antigen, B alpha chain-like [K06751]
  121167099: HLA class I histocompatibility antigen, B alpha chain-like isoform X1 [K06751]
  121167114: HLA class I histocompatibility antigen, alpha chain G-like isoform X1 [K06751]
  121167129: patr class I histocompatibility antigen, B-2 alpha chain-like [K06751]
  121167142: patr class I histocompatibility antigen, B-2 alpha chain-like [K06751]
  121167192: patr class I histocompatibility antigen, A-2 alpha chain-like isoform X1 [K06751]
  121167194: patr class I histocompatibility antigen, A-2 alpha chain-like isoform X1 [K06751]
  121167196: patr class I histocompatibility antigen, B-2 alpha chain-like isoform X1 [K06751]
  121167198: patr class I histocompatibility antigen, A-2 alpha chain-like [K06751]
  121167199: patr class I histocompatibility antigen, A-2 alpha chain-like isoform X1 [K06751]
  121167202: HLA class I histocompatibility antigen, A alpha chain-like [K06751]
  121167203: class I histocompatibility antigen, Gogo-C*0203 alpha chain-like isoform X1 [K06751]
  121167337: class I histocompatibility antigen, Gogo-B*0101 alpha chain-like [K06751]
  121167582: patr class I histocompatibility antigen, B-2 alpha chain-like isoform X1 [K06751]
  IKBKG (121152523): inhibitor of nuclear factor kappa-B kinase subunit gamma [K07210]
  KRAS (121161136): (RefSeq) GTPase KRas isoform X1 [K07827]
  NRAS (121168598): (RefSeq) GTPase NRas [K07828]
  RASA2 (121172178): Ras GTPase-activating protein 2 [K08053]
  HPN (121153729): hepsin [K08665; EC 3.4.21.106]
  CREB5 (121145888): cyclic AMP-responsive element-binding protein 5 [K09047]
  CREB3 (121144611): cyclic AMP-responsive element-binding protein 3 [K09048]
  CREB3L1 (121156555): cyclic AMP-responsive element-binding protein 3 [K09048]
  CREB3L3 (121163237): cyclic AMP-responsive element-binding protein 3 [K09048]
  121166463: cyclic AMP-responsive element-binding protein 3 [K09048]
  CREB3L4 (121168640): cyclic AMP-responsive element-binding protein 3 [K09048]
  CREB3L2 (121171000): cyclic AMP-responsive element-binding protein 3 [K09048]
  ATF6B (121161791): cyclic AMP-dependent transcription factor ATF-6 beta [K09049]
  REL (121165018): c-Rel proto-oncogene protein [K09254]
  IRF7 (121150038): interferon regulatory factor 7 [K09447]
  DNAJA3 (121151710): DnaJ homolog subfamily A member 3 [K09504]
  TRAF5 (121160022): TNF receptor-associated factor 5 [K09849]
  PMAIP1 (121159706): phorbol-12-myristate-13-acetate-induced protein 1 [K10131]
  CCND2 (121155435): G1/S-specific cyclin-D2 [K10151]
  CCND3 (121158572): G1/S-specific cyclin-D3 isoform X1 [K10152]
  UBE3A (121148620): ubiquitin-protein ligase E3 A [K10587; EC 2.3.2.26]
  DDB1 (121157665): DNA damage-binding protein 1 [K10610]
  UBR4 (121161544): E3 ubiquitin-protein ligase UBR4 [K10691; EC 2.3.2.27]
  JAK1 (121155224): tyrosine-protein kinase JAK1 [K11217; EC 2.7.10.2]
  JAK3 (121163267): tyrosine-protein kinase JAK3 [K11218; EC 2.7.10.2]
  121166574: signal transducer and activator of transcription 5A [K11223]
  121170049: signal transducer and activator of transcription 5A [K11223]
  121166571: signal transducer and activator of transcription 5B [K11224]
  121170330: signal transducer and activator of transcription 5B [K11224]
  121147683: histone H2B type 1-C/E/F/G/I [K11252]
  121147684: histone H2B type 1-C/E/F/G/I [K11252]
  121147685: histone H2B type 1-C/E/F/G/I [K11252]
  121147686: histone H2B type 1-C/E/F/G/I [K11252]
  121147716: histone H2B type 1-A [K11252]
  121147800: histone H2B type 1-C/E/F/G/I [K11252]
  121154271: histone H2B type 3-B-like [K11252]
  121154280: histone H2B type 3-B [K11252]
  121159003: histone H2B type 1-C/E/F/G/I [K11252]
  121159075: histone H2B type 1-H-like [K11252]
  121159076: histone H2B type 1-C/E/F/G/I [K11252]
  121159077: histone H2B type 1-C/E/F/G/I [K11252]
  121159080: histone H2B type 1-H [K11252]
  121159081: histone H2B type 1-H [K11252]
  121160264: histone H2B subacrosomal variant-like [K11252]
  121167288: histone H2B type 1-C/E/F/G/I [K11252]
  121167289: histone H2B type 1-C/E/F/G/I [K11252]
  121167294: histone H2B type 1-C/E/F/G/I [K11252]
  121167363: histone H2B type 2-E [K11252]
  121168307: histone H2B type 2-E [K11252]
  121168343: histone H2B type 2-F-like [K11252]
  121169064: histone H2B-like [K11252]
  121169065: late histone H2B.L4-like [K11252]
  121169066: histone H2B type F-M-like [K11252]
  121169067: histone H2B-like [K11252]
  121169069: late histone H2B.L4-like [K11252]
  121169070: histone H2B type F-M-like [K11252]
  121169111: late histone H2B.L4-like [K11252]
  121169112: late histone H2B.L4-like [K11252]
  121169113: late histone H2B.L4-like [K11252]
  121169114: late histone H2B.L4-like [K11252]
  121169115: late histone H2B.L4-like [K11252]
  121169116: late histone H2B.L4-like [K11252]
  121169117: late histone H2B.L4-like [K11252]
  121169118: late histone H2B.L4-like [K11252]
  121169119: late histone H2B.L4-like [K11252]
  121169120: late histone H2B.L4-like [K11252]
  121169121: histone H2B type 1-B-like [K11252]
  121169122: late histone H2B.L4-like [K11252]
  121147691: histone H4 [K11254]
  121147693: histone H4 [K11254]
  121147799: histone H4 [K11254]
  HDAC3 (121165386): histone deacetylase 3 [K11404; EC 3.5.1.98]
  HDAC8 (121169408): histone deacetylase 8 [K11405; EC 3.5.1.98]
  HDAC4 (121151142): histone deacetylase 4/5 [K11406; EC 3.5.1.98]
  HDAC5 (121162296): histone deacetylase 4/5 [K11406; EC 3.5.1.98]
  121166621: histone deacetylase 4/5 [K11406; EC 3.5.1.98]
  HDAC6 (121168575): (RefSeq) histone deacetylase 6 [K11407; EC 3.5.1.98]
  HDAC7 (121155523): histone deacetylase 7 [K11408; EC 3.5.1.98]
  HDAC9 (121145684): histone deacetylase 9 [K11409; EC 3.5.1.98]
  HDAC11 (121165908): histone deacetylase 11 [K11418; EC 3.5.1.98]
  121151239: ATP-dependent RNA helicase DDX3X-like isoform X1 [K11594; EC 5.6.2.7]
  DDX3X (121169223): (RefSeq) ATP-dependent RNA helicase DDX3X isoform X1 [K11594; EC 5.6.2.7]
  USP7 (121151682): ubiquitin carboxyl-terminal hydrolase 7 [K11838; EC 3.4.19.12]
  DLG1 (121171169): disks large protein 1 [K12076]
  EGR2 (121153485): early growth response protein 2 [K12496]
  HNRNPK (121145083): heterogeneous nuclear ribonucleoprotein K [K12886]
  121156618: heterogeneous nuclear ribonucleoprotein K [K12886]
  BAK1 (121158492): Bcl-2 homologous antagonist/killer [K14021]
  VDAC3 (121165530): voltage-dependent anion channel protein 3 [K15041]
  VAC14 (121157933): vacuole morphology and inheritance protein 14 [K15305]
  SND1 (121170997): staphylococcal nuclease domain-containing protein 1 [K15979]
  SCRIB (121163914): protein scribble [K16175]
  EIF2AK2 (121164811): (RefSeq) interferon-induced, double-stranded RNA-activated protein kinase [K16195; EC 2.7.11.1]
  YWHAZ (121151322): (RefSeq) 14-3-3 protein zeta/delta isoform X1 [K16197]
  YWHAB (121157310): (RefSeq) 14-3-3 protein beta/alpha [K16197]
  121158636: 14-3-3 protein beta/alpha [K16197]
  121162024: 14-3-3 protein beta/alpha [K16197]
  YWHAQ (121164674): (RefSeq) 14-3-3 protein theta [K16197]
  121151450: 14-3-3 protein gamma [K16198]
  121167977: 14-3-3 protein gamma [K16198]
  YWHAH (121171923): (RefSeq) 14-3-3 protein eta [K16198]
  RBL2 (121158084): retinoblastoma-like protein 2 [K16332]
  HDAC10 (121161329): histone deacetylase 10 [K18671; EC 3.5.1.98]
